Cell cycle organisation > mitosis and meiosis > metaphase to anaphase transition > Anaphase-Promoting Complex/Cyclosome (APC/C)-dependent ubiquitination > APC/C E3 ubiquitin protein ligase complex > platform subcomplex > component APC4
Daucus carota, MapMan bin assignment (PLAZA 5.0)

Identifier: 13.3.3.1.1.1.2
Parent bin: Cell cycle organisation > mitosis and meiosis > metaphase to anaphase transition > Anaphase-Promoting Complex/Cyclosome (APC/C)-dependent ubiquitination > APC/C E3 ubiquitin protein ligase complex > platform subcomplex

Genes assigned to this bin (1):
- DCAR_004136
